# Fructose and mannose metabolism - Kosakonia sp. MUSA4
KEGG pathway kou00051
Organism: Kosakonia sp. MUSA4 (Prokaryotes > Bacteria > Enterobacteria > Kosakonia)
Derived from the reference map by orthology, which does not show that the pathway is active here.
Class: Metabolism > Carbohydrate metabolism

GDP-Man biosynthesis, Fru-6P => GDP-Man (module M01000, complete in this genome)
1. D-Fructose 6-phosphate <=> D-Mannose 6-phosphate. D-Mannose 6-phosphate <=> D-Fructose 6-phosphate (R00772, EC 5.3.1.8). Catalysed by mannose-6-phosphate isomerase: C0557_10745.
2. D-Mannose 6-phosphate <=> D-Mannose 1-phosphate (R01818, EC 5.4.2.8). Catalysed by phosphomannomutase: C0557_16440, C0557_16480.
3. D-Mannose 1-phosphate => GDP-mannose. GTP + D-Mannose 1-phosphate <=> Diphosphate + GDP-mannose (R00885, EC 2.7.7.13). Catalysed by mannose-1-phosphate guanylyltransferase: C0557_16445, C0557_16485.

GDP-L-Fuc biosynthesis, GDP-Man => GDP-L-Fuc (module M01016, complete in this genome)
1. GDP-mannose => GDP-4-dehydro-6-deoxy-D-mannose. GDP-mannose <=> GDP-4-dehydro-6-deoxy-D-mannose + H2O (R00888, EC 4.2.1.47). Catalysed by GDPmannose 4,6-dehydratase: gmd (C0557_16505).
2. GDP-4-dehydro-6-deoxy-D-mannose => GDP-L-fucose. GDP-L-fucose + NADP+ <=> GDP-4-dehydro-6-deoxy-D-mannose + NADPH + H+ (R05692, EC 1.1.1.271). Catalysed by GDP-L-fucose synthase: C0557_16500.

Further reactions
- D-Fructose => D-Fructose 6-phosphate. ATP + D-Fructose <=> ADP + D-Fructose 6-phosphate (R00760, EC 2.7.1.4). Catalysed by fructokinase: C0557_04855, C0557_19720, C0557_19960.
- D-Fructose 6-phosphate => D-Fructose 1,6-bisphosphate. ATP + D-Fructose 6-phosphate <=> ADP + D-Fructose 1,6-bisphosphate (R00756, EC 2.7.1.11). Catalysed by 6-phosphofructokinase 1: pfkA (C0557_26890); 6-phosphofructokinase 2: C0557_09915.
- D-Fructose 1,6-bisphosphate => D-Fructose 6-phosphate. D-Fructose 1,6-bisphosphate + H2O <=> D-Fructose 6-phosphate + Orthophosphate (R00762, EC 3.1.3.11). Catalysed by fructose-1,6-bisphosphatase II: glpX (C0557_26930); fructose-1,6-bisphosphatase I: C0557_01385.
- D-Fructose 1,6-bisphosphate <=> D-Glyceraldehyde 3-phosphate. D-Fructose 1,6-bisphosphate <=> Glycerone phosphate + D-Glyceraldehyde 3-phosphate (R01068, EC 4.1.2.13). Catalysed by fructose-bisphosphate aldolase, class II: C0557_00580, C0557_19965, C0557_19970, C0557_21615; fructose-bisphosphate aldolase, class I: C0557_16685.
- D-Glyceraldehyde 3-phosphate <=> Glycerone phosphate (R01015, EC 5.3.1.1). Catalysed by triosephosphate isomerase (TIM): C0557_26910.
- D-Fructose 1-phosphate <=> Glycerone phosphate + D-Glyceraldehyde (R02568, EC 4.1.2.13). Catalysed by fructose-bisphosphate aldolase, class II: C0557_00580, C0557_19965, C0557_19970, C0557_21615; fructose-bisphosphate aldolase, class I: C0557_16685.
- D-Fructose 1-phosphate => D-Fructose 1,6-bisphosphate. ATP + D-Fructose 1-phosphate <=> ADP + D-Fructose 1,6-bisphosphate (R13203, EC 2.7.1.56). Catalysed by 1-phosphofructokinase: C0557_17000.
- D-Fructose => D-Fructose 1-phosphate. Protein N(pi)-phospho-L-histidine + D-Fructose <=> Protein histidine + D-Fructose 1-phosphate (R03232, EC 2.7.1.202). Catalysed by fructose PTS system EIIA component: C0557_19985; fructose PTS system EIIB component: C0557_19980; fructose PTS system EIIBC or EIIC component: C0557_16995, C0557_19975.
- D-Mannose => D-Mannose 6-phosphate. Protein N(pi)-phospho-L-histidine + D-Mannose <=> Protein histidine + D-Mannose 6-phosphate (R02630, EC 2.7.1.191). Catalysed by mannose PTS system EIIAB component: C0557_14605; mannose PTS system EIIC component: C0557_14610; mannose PTS system EIID component: C0557_14615.
- (Alginate)n <=> Oligouronide with 4-deoxy-alpha-L-erythro-hex-4-enopyranuronosyl group (R03706, EC 4.2.2.3). Catalysed by poly(beta-D-mannuronate) lyase: C0557_12000.
- 2-(alpha-D-Mannosyl)-3-phosphoglycerate => 2-O-(alpha-D-Mannosyl)-D-glycerate. 2-(alpha-D-Mannosyl)-3-phosphoglycerate + H2O <=> 2-O-(alpha-D-Mannosyl)-D-glycerate + Orthophosphate (R05790, EC 3.1.3.70). Catalysed by mannosyl-3-phosphoglycerate phosphatase: C0557_15450, C0557_16010.
- L-Rhamnose <=> L-Rhamnulose (R02437, EC 5.3.1.14). Catalysed by L-rhamnose isomerase: C0557_26595.
- L-Rhamnulose => L-Rhamnulose 1-phosphate. ATP + L-Rhamnulose <=> ADP + L-Rhamnulose 1-phosphate (R03014, EC 2.7.1.5). Catalysed by rhamnulokinase: C0557_26600.
- L-Rhamnulose 1-phosphate => (S)-Lactaldehyde + Glycerone phosphate. L-Rhamnulose 1-phosphate <=> Glycerone phosphate + (S)-Lactaldehyde (R02263, EC 4.1.2.19). Catalysed by rhamnulose-1-phosphate aldolase: C0557_26590.
- alpha-D-Glucose <=> D-Fructose (R00878, EC 5.3.1.5). Catalysed by xylose isomerase: xylA (C0557_25425).
- D-Sorbitol => Sorbitol 6-phosphate. Protein N(pi)-phospho-L-histidine + D-Sorbitol <=> Protein histidine + Sorbitol 6-phosphate (R05820, EC 2.7.1.198). Catalysed by glucitol/sorbitol PTS system EIIA component: C0557_09395, C0557_20010; glucitol/sorbitol PTS system EIIB component: srlE (C0557_20005); glucitol/sorbitol PTS system EIIC component: srlA (C0557_20000).
- Sorbitol 6-phosphate <=> D-Fructose 6-phosphate. Sorbitol 6-phosphate + NAD+ <=> D-Fructose 6-phosphate + NADH + H+ (R07133, EC 1.1.1.140). Catalysed by sorbitol-6-phosphate 2-dehydrogenase: C0557_20015.
- L-Fuculose 1-phosphate => (S)-Lactaldehyde + Glycerone phosphate. L-Fuculose 1-phosphate <=> Glycerone phosphate + (S)-Lactaldehyde (R02262, EC 4.1.2.17). Catalysed by L-fuculose-phosphate aldolase: C0557_21965.
- D-Allose => D-Allose 6-phosphate. ATP + D-Allose <=> ADP + D-Allose 6-phosphate (R03576, EC 2.7.1.55). Catalysed by allose kinase: C0557_00610.
- D-Allose 6-phosphate <=> D-Allulose 6-phosphate (R09030, EC 5.3.1.6). Catalysed by ribose 5-phosphate isomerase B: rpiB (C0557_00640), rpiB (C0557_09400).
- D-Allulose 6-phosphate <=> D-Fructose 6-phosphate (R09031, EC 5.1.3.-). Catalysed by D-allulose-6-phosphate 3-epimerase: rpe (C0557_00615).
- D-Mannitol 1-phosphate <=> D-Fructose 6-phosphate. D-Mannitol 1-phosphate + NAD+ <=> D-Fructose 6-phosphate + NADH + H+ (R00758, EC 1.1.1.17). Catalysed by mannitol-1-phosphate 5-dehydrogenase: C0557_25495.
- D-Mannitol 1-phosphate <=> Mannitol. D-Mannitol 1-phosphate + H2O <=> Mannitol + Orthophosphate (R02167, EC 3.1.3.22). Catalysed by mannitol-1-/sugar-/sorbitol-6-phosphatase: C0557_17395; mannitol-1-/sugar-/sorbitol-6-/2-deoxyglucose-6-phosphatase: C0557_09895.
- Mannitol => D-Mannitol 1-phosphate. Protein N(pi)-phospho-L-histidine + Mannitol <=> Protein histidine + D-Mannitol 1-phosphate (R02704, EC 2.7.1.197). Catalysed by mannitol PTS system EIICBA or EIICB component: C0557_25490.

Modules complete in this genome
- GDP-L-Fuc biosynthesis, GDP-Man => GDP-L-Fuc (M01016)
- GDP-Man biosynthesis, Fru-6P => GDP-Man (M01000)
